Clusters of the STRING functional association network
Organism: Arachis hypogaea

Mixed, incl. Smooth Muscle Contraction, and Myosin filament: Ahy_B10g105056, Ahy_B09g096204, Ahy_B07g088686, Ahy_B06g081122, Ahy_B06g082878, Ahy_B05g075404, Ahy_B05g076738, Ahy_B04g070597, Ahy_B04g070875, Ahy_B03g066699, Ahy_B01g051422, Ahy_B01g052381, Ahy_A10g048048, Ahy_A10g048045, Ahy_A09g041937, Ahy_A07g036271, Ahy_A06g026857, Ahy_A06g027442, Ahy_A06g027908, Ahy_A05g022114, Ahy_A03g013929, Ahy_A03g014139, Ahy_A01g004766
Organic anion transporters, and ATG8-interacting protein 1/2: Ahy_B10g105103, Ahy_B03g066131, Ahy_B01g055218, Ahy_A07g036862, Ahy_A01g001284
Solute carrier family 17 member 9-like, and Inositol oxygenase: Ahy_B07g086811, Ahy_B04g072836, Ahy_B03g064742, Ahy_A07g032965, Ahy_A07g036718, Ahy_A05g023329, Ahy_A04g019408, Ahy_A03g013153
TrkA-N domain, and Solute carrier family 17 member 9-like: Ahy_B10g100805, Ahy_B02g061181, Ahy_B01g051791, Ahy_A03g011777, Ahy_A02g006750, Ahy_A01g004434
Caspase-like domain superfamily, and Transmembrane amino acid transporter protein: Ahy_B10g100979, Ahy_B06g080364, Ahy_B06g084964, Ahy_B04g073260, Ahy_B03g062229, Ahy_B03g062555, Ahy_B03g062557, Ahy_A06g029913, Ahy_A04g017649, Ahy_A03g010574, Ahy_A03g010889
Transmembrane amino acid transporter protein, and SCF-dependent proteasomal ubiquitin-dependent protein catabolic process: Ahy_B10g100979, Ahy_B06g084964, Ahy_B03g062555, Ahy_B03g062557, Ahy_A06g029913, Ahy_A03g010889
Mixed, incl. Smooth Muscle Contraction, and Myosin filament: Ahy_B10g105056, Ahy_B09g096204, Ahy_B06g081122, Ahy_B06g082878, Ahy_B05g075404, Ahy_B05g076738, Ahy_B04g070597, Ahy_B04g070875, Ahy_B03g066699, Ahy_A10g048048, Ahy_A09g041937, Ahy_A07g036271, Ahy_A06g027442, Ahy_A06g027908, Ahy_A05g022114, Ahy_A03g013929, Ahy_A03g014139, Ahy_A01g004766
Caspase-like domain superfamily, and Transmembrane amino acid transporter protein: Ahy_B06g080364, Ahy_B04g073260, Ahy_B03g062229, Ahy_A04g017649, Ahy_A03g010574
Rhythmic process, and Protein EARLY FLOWERING 3-like: Ahy_A10g049778, Ahy_B10g103878, Ahy_B09g094966, Ahy_B09g095078, Ahy_B09g095474, Ahy_B09g099301, Ahy_B08g094223, Ahy_B06g081606, Ahy_B06g082239, Ahy_B05g073785, Ahy_B04g070672, Ahy_B03g061786, Ahy_B03g062454, Ahy_B03g068356, Ahy_B03g068460, Ahy_B02g057706, Ahy_B02g057722, Ahy_B02g059259, Ahy_B01g055067, Ahy_B01g056814, Ahy_A10g047322, Ahy_A10g048937, Ahy_A09g041625, Ahy_A08g039144, Ahy_A07g032113, Ahy_A06g025936, Ahy_A06g027733, Ahy_A05g021795, Ahy_A05g025544, Ahy_A04g017412, Ahy_A04g018295, Ahy_A03g010792, Ahy_A03g016816, Ahy_A02g007174, Ahy_A02g008034, Ahy_A02g009636, Ahy_A02g010083, Ahy_A01g000125, Ahy_A01g000725, Ahy_A01g001530, MYB19
Rhythmic process: Ahy_A10g049778, Ahy_B10g103878, Ahy_B09g095078, Ahy_B09g095474, Ahy_B09g099301, Ahy_B08g094223, Ahy_B06g081606, Ahy_B06g082239, Ahy_B05g073785, Ahy_B04g070672, Ahy_B03g061786, Ahy_B03g062454, Ahy_B03g068356, Ahy_B03g068460, Ahy_B02g057706, Ahy_B02g057722, Ahy_B02g059259, Ahy_B01g055067, Ahy_B01g056814, Ahy_A10g048937, Ahy_A09g041625, Ahy_A08g039144, Ahy_A06g025936, Ahy_A06g027733, Ahy_A05g021795, Ahy_A03g010792, Ahy_A03g016816, Ahy_A02g007174, Ahy_A02g008034, Ahy_A02g009636, Ahy_A01g000125, Ahy_A01g001530, MYB19
Mixed, incl. Smooth Muscle Contraction, and Myosin filament: Ahy_B06g081122, Ahy_B06g082878, Ahy_B05g076738, Ahy_B04g070875, Ahy_B03g066699, Ahy_A09g041937, Ahy_A07g036271, Ahy_A06g027442, Ahy_A06g027908, Ahy_A05g022114, Ahy_A03g013929, Ahy_A01g004766
Rhythmic process: Ahy_A10g049778, Ahy_B10g103878, Ahy_B09g095078, Ahy_B09g099301, Ahy_B08g094223, Ahy_B06g081606, Ahy_B05g073785, Ahy_B04g070672, Ahy_B03g062454, Ahy_B03g068356, Ahy_B03g068460, Ahy_B02g057706, Ahy_B02g057722, Ahy_B02g059259, Ahy_B01g055067, Ahy_B01g056814, Ahy_A10g048937, Ahy_A09g041625, Ahy_A08g039144, Ahy_A06g027733, Ahy_A05g021795, Ahy_A03g010792, Ahy_A03g016816, Ahy_A02g007174, Ahy_A02g008034, Ahy_A02g009636, Ahy_A01g000125, Ahy_A01g001530
GIGANTEA, and Two-component response regulator ARR-like: Ahy_A10g049778, Ahy_B10g103878, Ahy_B09g095078, Ahy_B09g099301, Ahy_B06g081606, Ahy_B05g073785, Ahy_B04g070672, Ahy_B03g062454, Ahy_B03g068460, Ahy_B02g057706, Ahy_B02g059259, Ahy_B01g055067, Ahy_B01g056814, Ahy_A10g048937, Ahy_A09g041625, Ahy_A06g027733, Ahy_A05g021795, Ahy_A03g010792, Ahy_A03g016816, Ahy_A02g008034, Ahy_A02g009636, Ahy_A01g000125, Ahy_A01g001530
Two-component response regulator ARR-like, and GIGANTEA: Ahy_B10g103878, Ahy_B09g099301, Ahy_B06g081606, Ahy_B05g073785, Ahy_B04g070672, Ahy_B03g068460, Ahy_B02g057706, Ahy_B02g059259, Ahy_B01g055067, Ahy_B01g056814, Ahy_A10g048937, Ahy_A09g041625, Ahy_A03g010792, Ahy_A03g016816, Ahy_A02g008034, Ahy_A01g000125, Ahy_A01g001530
Mixed, incl. Kelch repeat type 2, and GIGANTEA: Ahy_B06g081606, Ahy_B05g073785, Ahy_B04g070672, Ahy_B01g055067, Ahy_B01g056814, Ahy_A10g048937, Ahy_A09g041625, Ahy_A03g016816, Ahy_A02g008034, Ahy_A01g000125, Ahy_A01g001530
Mixed, incl. Kelch repeat type 2, and GIGANTEA: Ahy_B04g070672, Ahy_B01g055067, Ahy_B01g056814, Ahy_A09g041625, Ahy_A03g016816, Ahy_A02g008034
Mixed, incl. Regulation of establishment or maintenance of cell polarity, and Myosin filament: Ahy_B05g076738, Ahy_B03g066699, Ahy_A06g027908, Ahy_A05g022114, Ahy_A03g013929, Ahy_A01g004766
QUIRKY-like, third C2 domain, and Zinc finger protein CONSTANS-like: Ahy_A10g047322, Ahy_A07g032113, Ahy_A05g025544, Ahy_A04g017412, Ahy_A04g018295, Ahy_A02g010083
Mixed, incl. Transcription factor PIF3-like, and Detection of visible light: phyB, A0A444WP47, Ahy_B10g100729, Ahy_B09g096144, Ahy_B09g096187, Ahy_B09g096214, Ahy_B07g087633, Ahy_B07g088509, Ahy_B06g080099, Ahy_B06g080809, Ahy_B06g080862, Ahy_B06g080869, Ahy_B06g081123, Ahy_B06g086147, Ahy_B03g061910, Ahy_B03g062989, Ahy_B03g067362, Ahy_B02g059030, Ahy_A09g044340, Ahy_A09g045105, Ahy_A09g045893, Ahy_A09g046327, Ahy_A07g031439, Ahy_A07g032163, Ahy_A07g033089, Ahy_A06g026587, Ahy_A06g027253, Ahy_A06g027211, Ahy_A06g027262, Ahy_A06g027441, Ahy_A06g029718, Ahy_A03g011328, Ahy_A03g012145, Ahy_A03g012144, Ahy_A02g005128, Ahy_A01g000395, Ahy_A01g002620
Transcription factor PIF3-like, and Detection of visible light: phyB, Ahy_B09g096144, Ahy_B09g096187, Ahy_B09g096214, Ahy_B07g088509, Ahy_B06g080809, Ahy_B06g080862, Ahy_B06g080869, Ahy_B03g067362, Ahy_B02g059030, Ahy_A09g044340, Ahy_A09g045105, Ahy_A09g046327, Ahy_A07g031439, Ahy_A06g027253, Ahy_A06g027211, Ahy_A06g027262, Ahy_A06g029718, Ahy_A03g012145, Ahy_A03g012144, Ahy_A01g002620
Transcription factor PIF3-like, and Detection of visible light: phyB, Ahy_B09g096144, Ahy_B09g096187, Ahy_B07g088509, Ahy_B06g080809, Ahy_B03g067362, Ahy_B02g059030, Ahy_A09g044340, Ahy_A09g045105, Ahy_A09g046327, Ahy_A07g031439, Ahy_A06g027211, Ahy_A06g029718, Ahy_A03g012144, Ahy_A01g002620
Phytochrome chromophore binding site, and Transcription factor PIF3-like: phyB, Ahy_B09g096187, Ahy_B06g080809, Ahy_B02g059030, Ahy_A09g046327, Ahy_A06g029718, Ahy_A03g012144
Transcription factor PIF3-like: Ahy_B09g096144, Ahy_B07g088509, Ahy_B03g067362, Ahy_A09g045105, Ahy_A07g031439
Gibberellin binding, and DELLA, N-terminal domain superfamily: Ahy_B10g100729, Ahy_B07g087633, Ahy_B06g080099, Ahy_B06g086147, Ahy_B03g061910, Ahy_B03g062989, Ahy_A07g032163, Ahy_A07g033089, Ahy_A06g026587, Ahy_A06g027441, Ahy_A02g005128, Ahy_A01g000395
Gibberellin binding, and DELLA, N-terminal domain superfamily: Ahy_B06g080099, Ahy_B03g061910, Ahy_A07g032163, Ahy_A07g033089, Ahy_A06g027441, Ahy_A01g000395
Mixed, incl. DNA photolyase, N-terminal, and WD-repeat protein SPA1/2/3/4: Ahy_B10g100384, Ahy_B10g104780, Ahy_B09g094743, Ahy_B09g095294, Ahy_B09g097797, Ahy_B09g099512, Ahy_B08g089630, Ahy_B07g086211, Ahy_B07g088230, Ahy_B06g080710, Ahy_B06g081290, Ahy_A06g027781, Ahy_B06g083202, Ahy_B05g074562, Ahy_B05g074781, Ahy_B05g078887, Ahy_B04g070940, Ahy_A04g018408, Ahy_B03g064066, Ahy_B03g064373, Ahy_B03g064971, Ahy_B03g065506, Ahy_B03g065708, Ahy_B02g057505, Ahy_B02g061435, Ahy_B01g054965, Ahy_B01g055504, Ahy_A10g048183, Ahy_A09g041766, Ahy_A09g043435, Ahy_A09g046625, Ahy_A08g040266, Ahy_A08g040754, Ahy_A07g031671, Ahy_A07g035351, Ahy_A07g036403, Ahy_A06g030230, Ahy_A05g022050, Ahy_A05g023218, Ahy_A05g024690, Ahy_A04g017060, Ahy_A03g012795, Ahy_A03g013461, Ahy_A03g013778, Ahy_A03g014117, Ahy_A03g015445, Ahy_A02g005901, Ahy_A02g006496, Ahy_A02g009253, Ahy_A02g009762, Ahy_A01g001100, Ahy_A01g001650
Mixed, incl. DNA photolyase, N-terminal, and WD-repeat protein SPA1/2/3/4: Ahy_B10g104780, Ahy_B09g094743, Ahy_B09g097797, Ahy_B09g099512, Ahy_B08g089630, Ahy_B07g086211, Ahy_B07g088230, Ahy_B06g080710, Ahy_B05g074562, Ahy_B05g074781, Ahy_B05g078887, Ahy_B04g070940, Ahy_B03g064066, Ahy_B03g064373, Ahy_B03g064971, Ahy_B03g065708, Ahy_B02g057505, Ahy_B02g061435, Ahy_B01g055504, Ahy_A09g041766, Ahy_A09g043435, Ahy_A09g046625, Ahy_A08g040266, Ahy_A08g040754, Ahy_A07g031671, Ahy_A07g035351, Ahy_A07g036403, Ahy_A06g030230, Ahy_A05g024690, Ahy_A04g017060, Ahy_A03g012795, Ahy_A03g013461, Ahy_A03g014117, Ahy_A02g005901, Ahy_A02g006496, Ahy_A02g009762, Ahy_A01g001100, Ahy_A01g001650
DNA photolyase, N-terminal, and WD-repeat protein SPA1/2/3/4: Ahy_B10g104780, Ahy_B09g094743, Ahy_B09g097797, Ahy_B09g099512, Ahy_B08g089630, Ahy_B07g086211, Ahy_B07g088230, Ahy_B05g074562, Ahy_B05g074781, Ahy_B05g078887, Ahy_B04g070940, Ahy_B03g064373, Ahy_B03g065708, Ahy_B02g057505, Ahy_B02g061435, Ahy_A09g041766, Ahy_A09g043435, Ahy_A09g046625, Ahy_A08g040266, Ahy_A08g040754, Ahy_A07g031671, Ahy_A07g035351, Ahy_A07g036403, Ahy_A06g030230, Ahy_A05g024690, Ahy_A04g017060, Ahy_A03g012795, Ahy_A03g014117, Ahy_A02g005901, Ahy_A02g006496, Ahy_A02g009762, Ahy_A01g001650
DNA photolyase, N-terminal, and WD-repeat protein SPA1/2/3/4: Ahy_B09g094743, Ahy_B09g097797, Ahy_B09g099512, Ahy_B08g089630, Ahy_B07g088230, Ahy_B05g074781, Ahy_B05g078887, Ahy_B04g070940, Ahy_B03g064373, Ahy_B03g065708, Ahy_B02g057505, Ahy_B02g061435, Ahy_A09g043435, Ahy_A09g046625, Ahy_A08g040266, Ahy_A08g040754, Ahy_A07g031671, Ahy_A07g035351, Ahy_A07g036403, Ahy_A06g030230, Ahy_A05g024690, Ahy_A03g012795, Ahy_A03g014117, Ahy_A02g006496, Ahy_A02g009762, Ahy_A01g001650
Cryptochrome/DNA photolyase, FAD-binding domain-like superfamily, and WD-repeat protein SPA1/2/3/4: Ahy_B09g094743, Ahy_B09g097797, Ahy_B08g089630, Ahy_B07g088230, Ahy_B05g078887, Ahy_B04g070940, Ahy_B03g064373, Ahy_B03g065708, Ahy_B02g057505, Ahy_A09g043435, Ahy_A08g040266, Ahy_A08g040754, Ahy_A07g031671, Ahy_A07g035351, Ahy_A07g036403, Ahy_A06g030230, Ahy_A05g024690, Ahy_A03g012795, Ahy_A03g014117, Ahy_A02g009762
WD-repeat protein SPA1/2/3/4, and Cryptochrome, plant: Ahy_B09g097797, Ahy_B08g089630, Ahy_B07g088230, Ahy_B05g078887, Ahy_B04g070940, Ahy_B03g064373, Ahy_B02g057505, Ahy_A09g043435, Ahy_A08g040266, Ahy_A07g031671, Ahy_A07g035351, Ahy_A07g036403, Ahy_A05g024690, Ahy_A03g012795, Ahy_A02g009762
WD-repeat protein SPA1/2/3/4, and Skotomorphogenesis: Ahy_B07g088230, Ahy_B04g070940, Ahy_B02g057505, Ahy_A09g043435, Ahy_A08g040266, Ahy_A07g031671, Ahy_A07g035351, Ahy_A05g024690, Ahy_A03g012795, Ahy_A02g009762
Cryptochrome, plant, and Skotomorphogenesis: Ahy_B07g088230, Ahy_A09g043435, Ahy_A07g035351, Ahy_A05g024690, Ahy_A02g009762
WD-repeat protein SPA1/2/3/4, and Skotomorphogenesis: Ahy_B04g070940, Ahy_B02g057505, Ahy_A08g040266, Ahy_A07g031671, Ahy_A03g012795
Mixed, incl. Photoreactive repair, and Dual specificity phosphatase, catalytic domain: Ahy_B10g104780, Ahy_B07g086211, Ahy_B05g074562, Ahy_A09g041766, Ahy_A04g017060, Ahy_A02g005901
Phytochrome region, and Regulation of seed growth: Ahy_B06g080710, Ahy_B03g064066, Ahy_B03g064971, Ahy_B01g055504, Ahy_A03g013461, Ahy_A01g001100
Mixed, incl. Blue light signaling pathway, and Peptidyl-serine modification: Ahy_B10g100384, Ahy_B09g095294, Ahy_B06g081290, Ahy_A06g027781, Ahy_B06g083202, Ahy_A04g018408, Ahy_B03g065506, Ahy_B01g054965, Ahy_A10g048183, Ahy_A05g022050, Ahy_A05g023218, Ahy_A03g015445
Mixed, incl. Histone H3-K4 methylation, and Protein indeterminate-domain 1-16: Ahy_B10g102491, Ahy_B10g105041, Ahy_B03g065980, Ahy_B01g055707, Ahy_A03g015185, Ahy_A01g000948
Phosphoprotein, and Hpt domain: A0A444WPK3, Ahy_B10g101690, Ahy_B10g104570, Ahy_B10g104658, Ahy_B09g094703, Ahy_B09g094997, Ahy_B08g093921, Ahy_B07g088884, Ahy_B06g080670, Ahy_B06g081121, Ahy_B06g081943, Ahy_B06g085659, Ahy_B06g085756, Ahy_B05g076162, Ahy_B05g078097, Ahy_B04g069057, Ahy_B04g070183, Ahy_B03g062435, Ahy_B03g062455, Ahy_B03g062683, Ahy_B03g066130, Ahy_B01g055585, Ahy_B01g057130, Ahy_A10g048303, Ahy_A10g048334, Ahy_A10g050506, Ahy_A09g046649, Ahy_A08g039794, Ahy_A08g040551, Ahy_A07g031070, Ahy_A07g033268, Ahy_A07g036165, Ahy_A07g037395, Ahy_A06g027440, Ahy_A06g027836, Ahy_A06g027837, Ahy_A06g030516, Ahy_A05g022367, Ahy_A05g022556, Ahy_A05g025501, Ahy_A05g025695, Ahy_A04g021535, Ahy_A03g010155, Ahy_A03g010204, Ahy_A03g010790, Ahy_A03g010791, Ahy_A03g013616, Ahy_A03g014564, Ahy_A02g005132, Ahy_A02g006033, Ahy_A02g009966, Ahy_A01g001032, Ahy_A01g002033
Phosphoprotein, and Hpt domain: A0A444WPK3, Ahy_B10g101690, Ahy_B10g104570, Ahy_B10g104658, Ahy_B09g094703, Ahy_B09g094997, Ahy_B08g093921, Ahy_B07g088884, Ahy_B06g080670, Ahy_B06g081121, Ahy_B06g081943, Ahy_B06g085659, Ahy_B06g085756, Ahy_B05g076162, Ahy_B05g078097, Ahy_B04g069057, Ahy_B04g070183, Ahy_B03g062435, Ahy_B03g062683, Ahy_B03g066130, Ahy_B01g055585, Ahy_B01g057130, Ahy_A10g048303, Ahy_A10g048334, Ahy_A10g050506, Ahy_A09g046649, Ahy_A08g039794, Ahy_A08g040551, Ahy_A07g031070, Ahy_A07g033268, Ahy_A07g036165, Ahy_A07g037395, Ahy_A06g027440, Ahy_A06g027836, Ahy_A06g030516, Ahy_A05g022367, Ahy_A05g022556, Ahy_A05g025501, Ahy_A04g021535, Ahy_A03g010155, Ahy_A03g010204, Ahy_A03g013616, Ahy_A03g014564, Ahy_A02g005132, Ahy_A02g006033, Ahy_A02g009966, Ahy_A01g001032
